Pathway: One carbon pool by folate - Desulfofarcimen acetoxidans
KEGG pathway dae00670
Organism: Desulfofarcimen acetoxidans (Prokaryotes > Bacteria > Clostridia > Desulfofarcimen)
Derived from the reference map by orthology, which does not show that the pathway is active here.
Class: Metabolism > Metabolism of cofactors and vitamins

## C1-unit interconversion, prokaryotes (module M00140, complete in this genome)
Step 1: Tetrahydrofolate <=> 5,10-Methylenetetrahydrofolate. 5,10-Methylenetetrahydrofolate + Glycine + H2O <=> Tetrahydrofolate + L-Serine (R00945, EC 2.1.2.1). Catalysed by glycine hydroxymethyltransferase: Dtox_4177.
Step 2: 5,10-Methylenetetrahydrofolate <=> 5,10-Methenyltetrahydrofolate. 5,10-Methylenetetrahydrofolate + NADP+ <=> 5,10-Methenyltetrahydrofolate + NADPH (R01220, EC 1.5.1.5). Catalysed by methylenetetrahydrofolate dehydrogenase (NADP+) / methenyltetrahydrofolate cyclohydrolase: Dtox_2589.
Step 3: 5,10-Methenyltetrahydrofolate <=> 10-Formyltetrahydrofolate. 5,10-Methenyltetrahydrofolate + H2O <=> 10-Formyltetrahydrofolate + H+ (R01655, EC 3.5.4.9). Catalysed by methylenetetrahydrofolate dehydrogenase (NADP+) / methenyltetrahydrofolate cyclohydrolase: Dtox_2589; methenyltetrahydrofolate cyclohydrolase: Dtox_2588.
Step 4: 10-Formyltetrahydrofolate <=> Tetrahydrofolate. Tetrahydrofolate + Formate + ATP <=> ADP + Orthophosphate + 10-Formyltetrahydrofolate (R00943, EC 6.3.4.3). Catalysed by formate--tetrahydrofolate ligase: Dtox_0231.

## Methionine degradation (module M00035, partly present)
Step 1: L-Methionine => S-Adenosyl-L-methionine. Orthophosphate + Diphosphate + S-Adenosyl-L-methionine <=> ATP + L-Methionine + H2O (R00177, EC 2.5.1.6). Catalysed by S-adenosylmethionine synthetase: Dtox_0533, Dtox_3981.
Step 2: S-Adenosyl-L-methionine => S-Adenosyl-L-homocysteine. S-Adenosyl-L-methionine + DNA cytosine <=> S-Adenosyl-L-homocysteine + 5-Methylcytosine in DNA (R04858, EC 2.1.1.37). Catalysed by DNA (cytosine-5)-methyltransferase 1: Dtox_1499, Dtox_1529, Dtox_2442.
Step 3: S-Adenosyl-L-homocysteine => L-Homocysteine. S-Adenosyl-L-homocysteine + H2O <=> Adenosine + L-Homocysteine (R00192, EC 3.13.2.1). Catalysed by adenosylhomocysteinase: Dtox_1187.
Step 4: L-Serine + L-Homocysteine => L-Cystathionine. Reaction R01290. No gene is listed for this step.

## Further reactions
Betaine aldehyde => Betaine. Betaine aldehyde + NAD+ + H2O <=> Betaine + NADH + 2 H+ (R02565, EC 1.2.1.8). Catalysed by betaine-aldehyde dehydrogenase: Dtox_4269.
Betaine aldehyde => Betaine. Betaine aldehyde + NADP+ + H2O <=> Betaine + NADPH + 2 H+ (R02566, EC 1.2.1.8). Catalysed by betaine-aldehyde dehydrogenase: Dtox_4269.
5-Methyltetrahydrofolate <=> Tetrahydrofolate. 5-Methyltetrahydrofolate + L-Homocysteine <=> Tetrahydrofolate + L-Methionine (R00946, EC 2.1.1.13). Catalysed by 5-methyltetrahydrofolate--homocysteine methyltransferase: Dtox_2941.
5,10-Methylenetetrahydrofolate <=> Dihydrofolate. dUMP + 5,10-Methylenetetrahydrofolate <=> Dihydrofolate + dTMP (R02101, EC 2.1.1.45). Catalysed by thymidylate synthase: Dtox_0188.
5,10-Methylenetetrahydrofolate <=> Tetrahydrofolate. 5,10-Methylenetetrahydrofolate + dUMP + NADPH + H+ <=> Tetrahydrofolate + dTMP + NADP+ (R06613, EC 2.1.1.148). Catalysed by thymidylate synthase (FAD): Dtox_1882, Dtox_3898.
5,10-Methylenetetrahydrofolate => 5-Methyltetrahydrofolate. 5-Methyltetrahydrofolate + NAD+ <=> 5,10-Methylenetetrahydrofolate + NADH + H+ (R07168, EC 1.5.1.54). Catalysed by methylenetetrahydrofolate reductase (NADH): Dtox_0534, Dtox_1285.
Folinic acid => 5,10-Methenyltetrahydrofolate. ATP + Folinic acid + H+ <=> ADP + Orthophosphate + 5,10-Methenyltetrahydrofolate (R02301, EC 6.3.3.2). Catalysed by 5-formyltetrahydrofolate cyclo-ligase: Dtox_3509.
5,10-Methenyltetrahydrofolate => Tetrahydrofolate. 5'-Phosphoribosylglycinamide + 5,10-Methenyltetrahydrofolate + H2O <=> 5'-Phosphoribosyl-N-formylglycinamide + Tetrahydrofolate (R04326, EC 2.1.2.2). Catalysed by phosphoribosylglycinamide formyltransferase 1: Dtox_0733.
10-Formyltetrahydrofolate <=> Tetrahydrofolate. 10-Formyltetrahydrofolate + 5'-Phosphoribosylglycinamide <=> Tetrahydrofolate + 5'-Phosphoribosyl-N-formylglycinamide (R04325, EC 2.1.2.2). Catalysed by phosphoribosylglycinamide formyltransferase 1: Dtox_0733.
10-Formyltetrahydrofolate <=> Tetrahydrofolate. 10-Formyltetrahydrofolate + 1-(5'-Phosphoribosyl)-5-amino-4-imidazolecarboxamide <=> Tetrahydrofolate + 1-(5'-Phosphoribosyl)-5-formamido-4-imidazolecarboxamide (R04560, EC 2.1.2.3). Catalysed by phosphoribosylaminoimidazolecarboxamide formyltransferase / IMP cyclohydrolase: Dtox_0734.

## Modules complete in this genome
C1-unit interconversion, prokaryotes (M00140)
